MapMan bin: Redox homeostasis > ascorbate-based redox regulation > ascorbate metabolism > L-galactose biosynthesis pathway
Species: Solanum lycopersicum
Database: MapMan bin assignment (PLAZA 5.0)
Identifier: 10.5.6.1
Parent bin: Redox homeostasis > ascorbate-based redox regulation > ascorbate metabolism
Child terms with annotated genes: Redox homeostasis > ascorbate-based redox regulation > ascorbate metabolism > L-galactose biosynthesis pathway > phosphomannose isomerase (PMI) (3); Redox homeostasis > ascorbate-based redox regulation > ascorbate metabolism > L-galactose biosynthesis pathway > phosphomannomutase (PMM) (4); Redox homeostasis > ascorbate-based redox regulation > ascorbate metabolism > L-galactose biosynthesis pathway > GDP-D-mannose pyrophosphorylase (VTC1) (3); Redox homeostasis > ascorbate-based redox regulation > ascorbate metabolism > L-galactose biosynthesis pathway > GDP-D-mannose-epimerase (GME) (2); Redox homeostasis > ascorbate-based redox regulation > ascorbate metabolism > L-galactose biosynthesis pathway > GDP-L-galactose phosphorylase (VTC2/5) (2); Redox homeostasis > ascorbate-based redox regulation > ascorbate metabolism > L-galactose biosynthesis pathway > L-galactose-1-phosphate phosphatase (VTC4) (3); Redox homeostasis > ascorbate-based redox regulation > ascorbate metabolism > L-galactose biosynthesis pathway > L-galactose dehydrogenase (GalDH) (1); Redox homeostasis > ascorbate-based redox regulation > ascorbate metabolism > L-galactose biosynthesis pathway > L-galactono-1,4-lactone dehydrogenase (GLDH) (1)

Redox homeostasis > ascorbate-based redox regulation > ascorbate metabolism > L-galactose biosynthesis pathway > phosphomannose isomerase (PMI) (3):
LOC101256451, Solyc02g086090.4, LOC101265246

Redox homeostasis > ascorbate-based redox regulation > ascorbate metabolism > L-galactose biosynthesis pathway > phosphomannomutase (PMM) (4):
- LOC101267428 (phosphomannomutase)
- LOC101264724 (phosphomannomutase-like)
- Solyc08g076550.3
- PMM (phosphomannomutase)

Redox homeostasis > ascorbate-based redox regulation > ascorbate metabolism > L-galactose biosynthesis pathway > GDP-D-mannose pyrophosphorylase (VTC1) (3):
- GMP (GDP-mannose pyrophosphorylase)
- LOC101248982 (mannose-1-phosphate guanylyltransferase 1)
- LOC101257102 (mannose-1-phosphate guanylyltransferase 1-like)

Redox homeostasis > ascorbate-based redox regulation > ascorbate metabolism > L-galactose biosynthesis pathway > GDP-D-mannose-epimerase (GME) (2):
- GME1 (GDP-mannose 3',5'-epimerase)
- GME2 (GDP-mannose 3',5'-epimerase)

Redox homeostasis > ascorbate-based redox regulation > ascorbate metabolism > L-galactose biosynthesis pathway > GDP-L-galactose phosphorylase (VTC2/5) (2):
GGP1 GGP2

Redox homeostasis > ascorbate-based redox regulation > ascorbate metabolism > L-galactose biosynthesis pathway > L-galactose-1-phosphate phosphatase (VTC4) (3):
- IMP1 (myo-inositol monophosphatase 1)
- IMP3 (myo-inositol monophosphatase 3)
- IMP2 (myo-inositol monophosphatase 2)

Redox homeostasis > ascorbate-based redox regulation > ascorbate metabolism > L-galactose biosynthesis pathway > L-galactose dehydrogenase (GalDH) (1):
- LOC101254135 (L-galactose dehydrogenase)

Redox homeostasis > ascorbate-based redox regulation > ascorbate metabolism > L-galactose biosynthesis pathway > L-galactono-1,4-lactone dehydrogenase (GLDH) (1):
- gldh (L-galactono-1,4-lactone dehydrogenase)
